Organism: Pedobacter kyungheensis. Proteins placed by automatic annotation (unreviewed entries).

Sub-pathway: 2-amino-4-hydroxy-6-hydroxymethyl-7,8-dihydropteridine diphosphate from 7,8-dihydroneopterin triphosphate
Step 3 of 4: dihydroneopterin aldolase (EC 4.1.2.25). Genes: OC25_01485 (A0A0C1DQV0)
  7,8-dihydroneopterin = 6-hydroxymethyl-7,8-dihydropterin + glycolaldehyde [RHEA:10540]

Sub-pathway: 5,6,7,8-tetrahydrofolate from 7,8-dihydrofolate
Step 1 of 1: dihydrofolate reductase (EC 1.5.1.3). Genes: OC25_21030 (A0A0C1DC53)
  (6S)-5,6,7,8-tetrahydrofolate + NADP(+) = 7,8-dihydrofolate + NADPH + H(+) [RHEA:15009]

Not placed at a step:
Other members. Genes: OC25_24670 (A0A0C1D0V6)

Pathway: tetrahydrofolate biosynthesis (cofactor biosynthesis) in Pedobacter kyungheensis.
